Organism: Coffea canephora
Source: MapMan bin assignment (PLAZA 5.0)

Genes assigned to this bin (2):
- Cc08_g09910
- Cc11_g06900

MapMan bin: Protein translocation > mitochondrion > inner mitochondrion membrane TIM translocation system > component Tim17
Identifier: 23.2.3.4
Parent bin: Protein translocation > mitochondrion > inner mitochondrion membrane TIM translocation system
